beta-Alanine metabolism - Chitinophaga agri
KEGG pathway chih00410
Organism: Chitinophaga agri (Prokaryotes > Bacteria > Bacteroidota > Chitinophaga)
Genes are placed on KEGG's reference pathway by orthology. The organism may not use every step.
Class: Metabolism > Metabolism of other amino acids

## Pyrimidine degradation, uracil => beta-alanine, thymine => 3-aminoisobutanoate (module M00046, complete in this genome)
1) Uracil <=> 5,6-Dihydrouracil. 5,6-Dihydrouracil + NAD+ <=> Uracil + NADH + H+ (R00977, EC 1.3.1.1). Catalysed by dihydropyrimidine dehydrogenase (NAD+) subunit PreT: GWR21_06520; dihydropyrimidine dehydrogenase (NAD+) subunit PreA: preA (GWR21_06515).
2) 5,6-Dihydrouracil <=> 3-Ureidopropionate. 5,6-Dihydrouracil + H2O <=> 3-Ureidopropionate (R02269, EC 3.5.2.2). Catalysed by dihydropyrimidinase: hydA (GWR21_06530).
3) 3-Ureidopropionate <=> beta-Alanine. 3-Ureidopropionate + H2O <=> beta-Alanine + CO2 + Ammonia (R00905, EC 3.5.1.6). Catalysed by beta-ureidopropionase: GWR21_06525.
4) New starting compound: Thymine => (R)-5,6-Dihydrothymine. (R)-5,6-Dihydrothymine + NAD+ <=> Thymine + NADH + H+ (R11026, EC 1.3.1.1). Catalysed by dihydropyrimidine dehydrogenase (NAD+) subunit PreT: GWR21_06520; dihydropyrimidine dehydrogenase (NAD+) subunit PreA: preA.
5) (R)-5,6-Dihydrothymine => (R)-3-Ureidoisobutyrate. (R)-5,6-Dihydrothymine + H2O <=> (R)-3-Ureidoisobutyrate (R03055, EC 3.5.2.2). Catalysed by dihydropyrimidinase: hydA.
6) (R)-3-Ureidoisobutyrate => (R)-3-Amino-2-methylpropanoate. (R)-3-Ureidoisobutyrate + H2O <=> (R)-3-Amino-2-methylpropanoate + CO2 + Ammonia (R04666, EC 3.5.1.6). Catalysed by beta-ureidopropionase: GWR21_06525.

## Further reactions
- Propenoyl-CoA <=> 3-Hydroxypropionyl-CoA. 3-Hydroxypropionyl-CoA <=> Propenoyl-CoA + H2O (R03045, EC 4.2.1.17). Catalysed by enoyl-CoA hydratase: GWR21_11250.
- 3-Oxopropanoate => Acetyl-CoA. 3-Oxopropanoate + CoA + NAD+ <=> Acetyl-CoA + CO2 + NADH + H+ (R00705, EC 1.2.1.18, 1.2.1.27). Catalysed by malonate-semialdehyde dehydrogenase (acetylating) / methylmalonate-semialdehyde dehydrogenase: GWR21_06545.
- 3-Oxopropanoate => Acetyl-CoA. 3-Oxopropanoate + CoA + NADP+ <=> Acetyl-CoA + CO2 + NADPH + H+ (R00706, EC 1.2.1.18). Catalysed by malonate-semialdehyde dehydrogenase (acetylating) / methylmalonate-semialdehyde dehydrogenase: GWR21_06545.
- beta-Alanine <=> 3-Oxopropanoate. beta-Alanine + 2-Oxoglutarate <=> 3-Oxopropanoate + L-Glutamate (R00908, EC 2.6.1.55). Catalysed by taurine---2-oxoglutarate transaminase: GWR21_06540.
- beta-Alanine => Pantothenate. ATP + (R)-Pantoate + beta-Alanine <=> AMP + Diphosphate + Pantothenate (R02473, EC 6.3.2.1). Catalysed by pantoate--beta-alanine ligase: GWR21_05025.
- L-Aspartate => beta-Alanine. L-Aspartate <=> beta-Alanine + CO2 (R00489, EC 4.1.1.11). Catalysed by aspartate 1-decarboxylase: GWR21_05030.
- 3-Aminopropanal => beta-Alanine. 3-Aminopropanal + NAD+ + H2O <=> beta-Alanine + NADH + H+ (R00904, EC 1.2.1.3). Catalysed by aldehyde dehydrogenase (NAD+): GWR21_01925, GWR21_17890.
- 4-Aminobutyraldehyde => 4-Aminobutanoate. 4-Aminobutyraldehyde + NAD+ + H2O <=> 4-Aminobutanoate + NADH + H+ (R02549, EC 1.2.1.3). Catalysed by aldehyde dehydrogenase (NAD+): GWR21_01925, GWR21_17890.

## Modules complete in this genome
- Pyrimidine degradation, uracil => beta-alanine, thymine => 3-aminoisobutanoate (M00046)
